Pentose and glucuronate interconversions - Solanum lycopersicum (tomato)
KEGG pathway sly00040
Organism: Solanum lycopersicum (tomato) (Eukaryotes > Plants > Eudicots > Nightshade family)
Genes are placed on KEGG's reference pathway by orthology. The organism may not use every step.
Class: Metabolism > Carbohydrate metabolism

Pectin degradation (module M00081, complete in this genome):
1. Pectin => Pectate. Pectin + n H2O <=> n Methanol + Pectate (R02362, EC 3.1.1.11). Catalysed by pectinesterase: 101250626, 101261743, 101264307, 101245535, 101253120, 101263475, 101247960, 101253434, 101260871, 101260197, 101260787, 104645850, 101247796, 101244375, 101243787, 101260585, 101244818, 101260576, 101266668, 101268391, 101246061, 101248083, 101261266, 101256106, 101245007, 101253971, 101259781, 101260282, 101260471, 101260967, 101264501, 101267809, PE1 (544090), PME2.1 (544289), 101260795, 101260300, PMEU1 (544016), 101260941, 101244677, 112940085, 112940087, 104648548, 101261426, PME3 (101268487), 101266973.
2. Pectate => Digalacturonate. Pectate + H2O <=> Digalacturonate + Pectate (R02360, EC 3.2.1.15). Catalysed by polygalacturonase: PS-2 (101247806), 101263946, 101252557, 101251766, 101265207, TPG6 (101267505), TPG7 (101260021), 101243865, 101264897, 101259412, 101264596, 101260614, TAPG1 (544004), TAPG4 (544027), TAPG2 (544188), PGcat (543587), TAPG5 (101248658), 101253391, 101249943, 101249666, PG2 (544051), 101256371.
3. Digalacturonate => D-Galacturonate. Digalacturonate + H2O <=> 2 D-Galacturonate (R07413, EC 3.2.1.67). Catalysed by galacturan 1,4-alpha-galacturonidase: 101260647, 101263150, 101244077, 101248624, 101268588, 101249539, 101244096, 101245486, 101266692, 101248339, 101249384.

UDP-GlcA biosynthesis, myo-inositol => GlcA => UDP-GlcA (module M00994, complete in this genome):
1. myo-Inositol => D-Glucuronate. myo-Inositol + Oxygen <=> D-Glucuronate + H2O (R01184, EC 1.13.99.1). Catalysed by inositol oxygenase: MIOX (100316875), 101254427, 101263222, 101265809, 101268447.
2. D-Glucuronate <=> D-Glucuronate 1-phosphate. ATP + D-Glucuronate <=> ADP + D-Glucuronate 1-phosphate (R01476, EC 2.7.1.43). Catalysed by glucuronokinase: 101260589.
3. D-Glucuronate 1-phosphate <=> UDP-glucuronate. UTP + D-Glucuronate 1-phosphate <=> Diphosphate + UDP-glucuronate (R01381, EC 2.7.7.64). Catalysed by UDP-sugar pyrophosphorylase: 101247010.

Further reactions:
* UDP-glucose <=> UDP-glucuronate. UDP-glucose + H2O + 2 NAD+ <=> UDP-glucuronate + 2 NADH + 2 H+ (R00286, EC 1.1.1.22). Catalysed by UDPglucose 6-dehydrogenase: 101246311, 101263958, 101261402, 101259257.
* D-Glucuronate <=> L-Gulonate. L-Gulonate + NADP+ <=> D-Glucuronate + NADPH + H+ (R01481, EC 1.1.1.2). Catalysed by alcohol dehydrogenase (NADP+): 101267438, 101256514.
* Xylitol <=> D-Xylulose. Xylitol + NAD+ <=> D-Xylulose + NADH + H+ (R01896, EC 1.1.1.14). Catalysed by L-iditol 2-dehydrogenase: SDH (778312).
* D-Xylulose <=> D-Xylulose 5-phosphate. ATP + D-Xylulose <=> ADP + D-Xylulose 5-phosphate (R01639, EC 2.7.1.17). Catalysed by xylulokinase: 101244576, 101245156.
* D-Glucose 1-phosphate => UDP-glucose. UTP + D-Glucose 1-phosphate <=> Diphosphate + UDP-glucose (R00289, EC 2.7.7.64, 2.7.7.9). Catalysed by UTP--glucose-1-phosphate uridylyltransferase: 101250892, 101263844, 101248935; UDP-sugar pyrophosphorylase: 101247010.
* D-Xylose <=> D-Xylulose (R01432, EC 5.3.1.5). Catalysed by xylose isomerase: 101266649.
* Pectate => D-Galacturonate. Pectate + H2O <=> D-Galacturonate + Pectate (R01982, EC 3.2.1.15, 3.2.1.67). Catalysed by polygalacturonase: PS-2, 101263946, 101252557, 101251766, 101265207, TPG6, TPG7, 101243865, 101264897, 101259412, 101264596, 101260614, TAPG1, TAPG4, TAPG2, PGcat, TAPG5, 101253391, 101249943, 101249666, PG2, 101256371; galacturan 1,4-alpha-galacturonidase: 101260647, 101263150, 101244077, 101248624, 101268588, 101249539, 101244096, 101245486, 101266692, 101248339, 101249384.
* Pectate => 4-(4-Deoxy-alpha-D-gluc-4-enuronosyl)-D-galacturonate. Pectate <=> 4-(4-Deoxy-alpha-D-gluc-4-enuronosyl)-D-galacturonate + Pectate (R02361, EC 4.2.2.2). Catalysed by pectate lyase: 101254868, 101255166, 101260096, PL (101254471), 101246909, 101254639, 101267397, 101257697, 101263458, 101261002, 101264881, LAT59 (101253459), 101244298, 101250914, LAT56 (101253756), 101257960, 101260911, 101264694, 101264933, 101265301, 9612 (778293), 101244802, 101252082, 101249735.
* D-Ribulose 5-phosphate <=> D-Xylulose 5-phosphate (R01529, EC 5.1.3.1). Catalysed by ribulose-phosphate 3-epimerase: 101264109, 101262009.
* D-Ribulose <=> D-Ribulose 5-phosphate. ATP + D-Ribulose <=> ADP + D-Ribulose 5-phosphate (R01526, EC 2.7.1.47). Catalysed by D-ribulokinase: 101244198; D-ribulokinase: 101268345.

Modules complete in this genome:
* Pectin degradation (M00081)
* UDP-GlcA biosynthesis, myo-inositol => GlcA => UDP-GlcA (M00994)
